Gut microbiome atlas model msp_1105: Lipoic acid metabolism
Organism: unclassified Oscillospiraceae (metagenomic species pangenome msp_1105)
3 reactions.
The model file names no subsystems; reactions are grouped by the subsystem or pathway that their identifiers have in BiGG, VMH, KEGG or MetaCyc, so a group may be only a fragment of its pathway.

1. ATP:lipoate adenylyltransferase (rxn07584), EC 2.7.7.63
   ATP + H+ + Lipoate <=> PPi + Lipoyl-AMP  (cytosol)

2. rxn07585, EC 2.7.7.63
   Lipoyl-AMP + Apoprotein => AMP + H+ + Protein N6-(lipoyl)lysine  (cytosol)

3. protein N6-(octanoyl)lysine:sulfur sulfurtransferase (rxn14033), EC 2.8.1.8
   2 S-Adenosyl-L-methionine + 2 S + Protein N6-(octanoyl)lysine => 2 L-Methionine + 2 5'-Deoxyadenosine + Protein N6-(lipoyl)lysine  (cytosol)